L-arginine biosynthesis in Falsiroseomonas bella

Class: Amino-acid biosynthesis. Proteins placed by automatic annotation (unreviewed entries).

Sub-pathway: N(2)-acetyl-L-ornithine from L-glutamate
Step 1 of 4: amino-acid N-acetyltransferase (EC 2.3.1.1); glutamate N-acetyltransferase (EC 2.3.1.35). Genes: argJ (DFH01_00950, A0A317FGJ8)
  L-glutamate + acetyl-CoA = N-acetyl-L-glutamate + CoA + H(+) [RHEA:24292]
  N(2)-acetyl-L-ornithine + L-glutamate = N-acetyl-L-glutamate + L-ornithine [RHEA:15349]
Step 2 of 4: acetylglutamate kinase (EC 2.7.2.8). Genes: argB (DFH01_11605, A0A317FEI7)
  N-acetyl-L-glutamate + ATP = N-acetyl-L-glutamyl 5-phosphate + ADP [RHEA:14629]
Step 3 of 4: N-acetyl-gamma-glutamyl-phosphate reductase (EC 1.2.1.38). Genes: argC (DFH01_26370, A0A317F9A3)
  N-acetyl-L-glutamate 5-semialdehyde + phosphate + NADP(+) = N-acetyl-L-glutamyl 5-phosphate + NADPH + H(+) [RHEA:21588]
Step 4 of 4: acetylornithine transaminase (EC 2.6.1.11). Genes: argD (DFH01_03870, A0A317FJE1)
  N(2)-acetyl-L-ornithine + 2-oxoglutarate = N-acetyl-L-glutamate 5-semialdehyde + L-glutamate [RHEA:18049]

Sub-pathway: carbamoyl phosphate from bicarbonate
Step 1 of 1: carbamoyl-phosphate synthase (glutamine-hydrolyzing) (EC 6.3.5.5). Genes: carA (DFH01_02045, A0A317FJ56)
  hydrogencarbonate + L-glutamine + 2 ATP + H2O = carbamoyl phosphate + L-glutamate + 2 ADP + phosphate + 2 H(+) [RHEA:18633]
  L-glutamine + H2O = L-glutamate + NH4(+) [RHEA:15889]
Step 1 of 1: carbamoyl-phosphate synthase (glutamine-hydrolyzing) (EC 6.3.5.5); carbamoyl-phosphate synthase (ammonia) (EC 6.3.4.16). Genes: carB (DFH01_02020, A0A317FIF1)
  hydrogencarbonate + L-glutamine + 2 ATP + H2O = carbamoyl phosphate + L-glutamate + 2 ADP + phosphate + 2 H(+) [RHEA:18633]
  hydrogencarbonate + NH4(+) + 2 ATP = carbamoyl phosphate + 2 ADP + phosphate + 2 H(+) [RHEA:18029]

Sub-pathway: L-arginine from L-ornithine and carbamoyl phosphate
Step 2 of 3: argininosuccinate synthase (EC 6.3.4.5). Genes: argG (DFH01_07945, A0A317FM70)
  L-citrulline + L-aspartate + ATP = 2-(N(omega)-L-arginino)succinate + AMP + diphosphate + H(+) [RHEA:10932]
Step 3 of 3: argininosuccinate lyase (EC 4.3.2.1). Genes: argH (DFH01_02575, A0A317FHY3)
  2-(N(omega)-L-arginino)succinate = fumarate + L-arginine [RHEA:24020]
